# Citrate cycle (TCA cycle) - Oceanimonas sp. GK1
KEGG pathway oce00020
Organism: Oceanimonas sp. GK1 (Prokaryotes > Bacteria > other Gammaproteobacteria > Oceanimonas)
Derived from the reference map by orthology, which does not show that the pathway is active here.
Class: Metabolism > Carbohydrate metabolism

The citrate cycle (TCA cycle, Krebs cycle) is an important aerobic pathway for the final steps of the oxidation of carbohydrates and fatty acids. The cycle starts with acetyl-CoA, the activated form of acetate, derived from glycolysis and pyruvate oxidation for carbohydrates and from beta oxidation of fatty acids. The two-carbon acetyl group in acetyl-CoA is transferred to the four-carbon compound of oxaloacetate to form the six-carbon compound of citrate. In a series of reactions two carbons in citrate are oxidized to CO2 and the reaction pathway supplies NADH for use in the oxidative phosphorylation and other metabolic processes. The pathway also supplies important precursor metabolites including 2-oxoglutarate. At the end of the cycle the remaining four-carbon part is transformed back to oxaloacetate. According to the genome sequence data, many organisms seem to lack genes for the full cycle, but contain genes for specific segments.

Citrate cycle (TCA cycle, Krebs cycle) (module M00009, complete in this genome):
Step 1: Acetyl-CoA + Oxaloacetate <=> Citrate. Citrate + CoA <=> Acetyl-CoA + H2O + Oxaloacetate (R00351, EC 2.3.3.1, 2.3.3.5). Catalysed by citrate synthase: gltA (GU3_09280); 2-methylcitrate synthase: GU3_08855, GU3_09925.
Step 2: Citrate <=> Isocitrate. Citrate <=> cis-Aconitate + H2O (R01325, EC 4.2.1.3). Catalysed by aconitate hydratase: GU3_07390; aconitate hydratase 2 / 2-methylisocitrate dehydratase: GU3_15320. Then: Isocitrate <=> cis-Aconitate + H2O (R01900, EC 4.2.1.3). Catalysed by aconitate hydratase: GU3_07390; aconitate hydratase 2 / 2-methylisocitrate dehydratase: GU3_15320. Alternatively: Citrate <=> Isocitrate (R01324, EC 4.2.1.3). Catalysed by aconitate hydratase: GU3_07390; aconitate hydratase 2 / 2-methylisocitrate dehydratase: GU3_15320.
Step 3: Isocitrate => 2-Oxoglutarate. Isocitrate + NADP+ <=> Oxalosuccinate + NADPH + H+ (R01899, EC 1.1.1.42). Catalysed by isocitrate dehydrogenase: GU3_00335. Then: Oxalosuccinate <=> 2-Oxoglutarate + CO2 (R00268, EC 1.1.1.42). Catalysed by isocitrate dehydrogenase: GU3_00335. Alternatively: Isocitrate + NADP+ <=> 2-Oxoglutarate + CO2 + NADPH + H+ (R00267, EC 1.1.1.42). Catalysed by isocitrate dehydrogenase: GU3_00335. Alternatively: Isocitrate + NAD+ <=> 2-Oxoglutarate + CO2 + NADH + H+ (R00709, EC 1.1.1.41). Catalysed by isocitrate dehydrogenase (NAD+): GU3_06935.
Step 4: 2-Oxoglutarate + Enzyme N6-(lipoyl)lysine => [Dihydrolipoyllysine-residue succinyltransferase] S-succinyldihydrolipoyllysine. 2-Oxoglutarate + Thiamin diphosphate <=> 3-Carboxy-1-hydroxypropyl-ThPP + CO2 (R00621, EC 1.2.4.2). Catalysed by 2-oxoglutarate dehydrogenase E1 component: sucA (GU3_09305). Then: 3-Carboxy-1-hydroxypropyl-ThPP + Enzyme N6-(lipoyl)lysine <=> [Dihydrolipoyllysine-residue succinyltransferase] S-succinyldihydrolipoyllysine + Thiamin diphosphate (R03316, EC 1.2.4.2). Catalysed by 2-oxoglutarate dehydrogenase E1 component: sucA. Alternatively: 2-Oxoglutarate + Enzyme N6-(lipoyl)lysine <=> [Dihydrolipoyllysine-residue succinyltransferase] S-succinyldihydrolipoyllysine + CO2 (R01700, EC 1.2.4.2). Catalysed by 2-oxoglutarate dehydrogenase E1 component: sucA.
Step 5: [Dihydrolipoyllysine-residue succinyltransferase] S-succinyldihydrolipoyllysine <=> Succinyl-CoA + Enzyme N6-(dihydrolipoyl)lysine. Succinyl-CoA + Enzyme N6-(dihydrolipoyl)lysine <=> CoA + [Dihydrolipoyllysine-residue succinyltransferase] S-succinyldihydrolipoyllysine (R02570, EC 2.3.1.61). Catalysed by 2-oxoglutarate dehydrogenase E2 component (dihydrolipoamide succinyltransferase): GU3_09310.
Step 6: Enzyme N6-(dihydrolipoyl)lysine <=> Enzyme N6-(lipoyl)lysine. Enzyme N6-(dihydrolipoyl)lysine + NAD+ <=> Enzyme N6-(lipoyl)lysine + NADH + H+ (R07618, EC 1.8.1.4). Catalysed by dihydrolipoyl dehydrogenase: GU3_15335.
Step 7: Succinyl-CoA <=> Succinate. ATP + Succinate + CoA <=> ADP + Orthophosphate + Succinyl-CoA (R00405, EC 6.2.1.5). Catalysed by succinyl-CoA synthetase alpha subunit: GU3_09320; succinyl-CoA synthetase beta subunit: sucC (GU3_09315).
Step 8: Succinate <=> Fumarate. Quinone + Succinate <=> Hydroquinone + Fumarate (R02164, EC 1.3.5.1). Catalysed by succinate dehydrogenase flavoprotein subunit: sdhA (GU3_09295); succinate dehydrogenase iron-sulfur subunit: GU3_09300; succinate dehydrogenase cytochrome b subunit: sdhC (GU3_09285); succinate dehydrogenase membrane anchor subunit: GU3_09290.
Step 9: Fumarate <=> (S)-Malate. (S)-Malate <=> Fumarate + H2O (R01082, EC 4.2.1.2). Catalysed by fumarate hydratase, class I: GU3_09755; fumarate hydratase, class II: GU3_01345.
Step 10: (S)-Malate <=> Oxaloacetate. (S)-Malate + NAD+ <=> Oxaloacetate + NADH + H+ (R00342, EC 1.1.1.37). Catalysed by malate dehydrogenase: GU3_15230.

Pyruvate oxidation, pyruvate => acetyl-CoA (module M00307, complete in this genome):
Step 1: Pyruvate + Thiamin diphosphate => 2-(alpha-Hydroxyethyl)thiamine diphosphate. Pyruvate + Thiamin diphosphate <=> 2-(alpha-Hydroxyethyl)thiamine diphosphate + CO2 (R00014, EC 1.2.4.1). Catalysed by pyruvate dehydrogenase E1 component subunit alpha: GU3_11725; pyruvate dehydrogenase E1 component subunit beta: GU3_11720; pyruvate dehydrogenase E1 component: aceE (GU3_15345).
Step 2: 2-(alpha-Hydroxyethyl)thiamine diphosphate + Enzyme N6-(lipoyl)lysine <=> [Dihydrolipoyllysine-residue acetyltransferase] S-acetyldihydrolipoyllysine + Thiamin diphosphate (R03270, EC 1.2.4.1). Catalysed by pyruvate dehydrogenase E1 component subunit alpha: GU3_11725; pyruvate dehydrogenase E1 component subunit beta: GU3_11720; pyruvate dehydrogenase E1 component: aceE.
Step 3: [Dihydrolipoyllysine-residue acetyltransferase] S-acetyldihydrolipoyllysine <=> Acetyl-CoA + Enzyme N6-(dihydrolipoyl)lysine. Acetyl-CoA + Enzyme N6-(dihydrolipoyl)lysine <=> CoA + [Dihydrolipoyllysine-residue acetyltransferase] S-acetyldihydrolipoyllysine (R02569, EC 2.3.1.12). Catalysed by pyruvate dehydrogenase E2 component (dihydrolipoyllysine-residue acetyltransferase): GU3_11715, GU3_15340.
- Alternative to steps 1-3: Pyruvate => Acetyl-CoA. Pyruvate + CoA + NAD+ <=> Acetyl-CoA + CO2 + NADH + H+ (R00209, EC 1.2.1.104). Catalysed by pyruvate dehydrogenase E1 component subunit alpha: GU3_11725; pyruvate dehydrogenase E1 component subunit beta: GU3_11720; pyruvate dehydrogenase E1 component: aceE; dihydrolipoyl dehydrogenase: GU3_15335; pyruvate dehydrogenase E2 component (dihydrolipoyllysine-residue acetyltransferase): GU3_11715, GU3_15340.
Step 4: Enzyme N6-(dihydrolipoyl)lysine <=> Enzyme N6-(lipoyl)lysine. Reaction R07618 (GU3_15335), as in step 6 of module M00009.

Further reactions:
- Oxaloacetate => Phosphoenolpyruvate. ATP + Oxaloacetate <=> ADP + Phosphoenolpyruvate + CO2 (R00341, EC 4.1.1.49). Catalysed by phosphoenolpyruvate carboxykinase (ATP): GU3_01075.

Compounds on the reference map, across all species:
Pyruvate; Acetyl-CoA; 2-Oxoglutarate; Oxaloacetate; Succinate; Thiamin diphosphate; Phosphoenolpyruvate; Succinyl-CoA; Fumarate; (S)-Malate; Citrate; Isocitrate; cis-Aconitate; 2-(alpha-Hydroxyethyl)thiamine diphosphate; Oxalosuccinate; 3-Carboxy-1-hydroxypropyl-ThPP; Enzyme N6-(lipoyl)lysine; Enzyme N6-(dihydrolipoyl)lysine; [Dihydrolipoyllysine-residue succinyltransferase] S-succinyldihydrolipoyllysine; [Dihydrolipoyllysine-residue acetyltransferase] S-acetyldihydrolipoyllysine

Modules complete in this genome:
- Citrate cycle, first carbon oxidation, oxaloacetate => 2-oxoglutarate (M00010)
- Citrate cycle, second carbon oxidation, 2-oxoglutarate => oxaloacetate (M00011)
- Gluconeogenesis, oxaloacetate => fructose-6P (M00003)
- Citrate cycle (TCA cycle, Krebs cycle) (M00009)
- Pyruvate oxidation, pyruvate => acetyl-CoA (M00307)
- Methylcitrate cycle (M00982)

Related pathways:
- Glycolysis / Gluconeogenesis; Fatty acid biosynthesis; Fatty acid degradation; Oxidative phosphorylation; Arginine biosynthesis; Alanine, aspartate and glutamate metabolism; Valine, leucine and isoleucine degradation; Tyrosine metabolism; D-Amino acid metabolism; Glyoxylate and dicarboxylate metabolism
